Organism: Oryza sativa ssp. indica
Source: MapMan bin assignment (PLAZA 5.0)

Component VPS35 (1):
OsR498G0307223300.01

Component VPS29 (1):
OsR498G0203375600.01

Component VPS26 (3):
OsR498G1018290700.01, OsR498G1221667300.01, OsR498G1120561300.01

MapMan bin: Vesicle trafficking > endocytic trafficking > Retromer-mediated protein recycling > Retromer complex
Identifier: 22.4.2.1
Parent bin: Vesicle trafficking > endocytic trafficking > Retromer-mediated protein recycling
Child terms with annotated genes: Vesicle trafficking > endocytic trafficking > Retromer-mediated protein recycling > Retromer complex > component VPS35 (1); Vesicle trafficking > endocytic trafficking > Retromer-mediated protein recycling > Retromer complex > component VPS29 (1); Vesicle trafficking > endocytic trafficking > Retromer-mediated protein recycling > Retromer complex > component VPS26 (3)
